Galactose metabolism - Corynebacterium hesseae
KEGG pathway ches00052
Organism: Corynebacterium hesseae (Prokaryotes > Bacteria > Actinomycetota > Corynebacterium)
Genes are placed on KEGG's reference pathway by orthology. The organism may not use every step.
Only part of this genome's gene assignments is listed here.
Class: Metabolism > Carbohydrate metabolism

Reactions:
UDP-alpha-D-galactose <=> UDP-glucose. UDP-glucose <=> UDP-alpha-D-galactose (R00291, EC 5.1.3.2). Catalysed by UDP-glucose 4-epimerase: galE (R3O64_07630).
alpha-D-Glucose <=> alpha-D-Glucose 6-phosphate. ATP + alpha-D-Glucose <=> ADP + alpha-D-Glucose 6-phosphate (R01786, EC 2.7.1.2). Catalysed by glucokinase: R3O64_08770.
D-Glucose 1-phosphate <=> alpha-D-Glucose 6-phosphate (R00959, EC 5.4.2.2). Catalysed by phosphoglucomutase: pgm (R3O64_10640).

Modules complete in this genome:
UDP-Galf biosynthesis, UDP-Glc => UDP-Galf (M01004)
